KBase model GCF_000742835.1: Phenylalanine metabolism
Organism: Candidatus Odyssella acanthamoebae
3 reactions and 1 gene.
The model file names no subsystems; reactions are grouped by the subsystem or pathway that their identifiers have in BiGG, VMH, KEGG or MetaCyc, so a group may be only a fragment of its pathway.

reaction | equation | compartment | EC | gene rule | PMID
(S)-3-hydroxyacyl-CoA:NAD+ oxidoreductase | NAD + 4 H+ + (3S)-3-Hydroxyadipyl-CoA <-> NADH + 3-Oxoadipyl-CoA | cytosol | 1.1.1.157, 1.1.1.35 | ID47_RS00470 | -
acetaldehyde:NAD+ oxidoreductase (CoA-acetylating) | NADH + Acetyl-CoA + H+ -> NAD + CoA + Acetaldehyde | cytosol | 1.2.1.10 | - | -
L-Phenylalanine:2-oxoglutarate aminotransferase | L-Glutamate + Phenylpyruvate -> 2-Oxoglutarate + L-Phenylalanine | cytosol | 2.6.1.1, 2.6.1.5, 2.6.1.57 | - | -